2025884.3 (emmamglass/ProbioticsAndWomensHealth): Folate biosynthesis
Organism: Aggregatibacter kilianii
17 reactions and 16 genes.
The model file names no subsystems; reactions are grouped by the subsystem or pathway that their identifiers have in BiGG, VMH, KEGG or MetaCyc, so a group may be only a fragment of its pathway.
Identifiers like aaz:ADJ80_07540 are KEGG genes, often of other species, which seem to stand in for this genome's matching genes.

- L-Glutamine + Chorismate ⇌ L-Glutamate + ADC in the cytosol. Aminodeoxychorismate Synthase (EC 2.6.1.85), encoded by aaz:ADJ80_07540 or aaz:ADJ80_07535 or rha:RHA1_ro06665.
- ATP + L-Glutamate + Dihydropteroate → ADP + Phosphate + H+ + Dihydrofolate in the cytosol. 7,8-dihydrofolate synthetase (EC 6.3.2.12, 6.3.2.17), encoded by aap:NT05HA_0733.
- ADC → Pyruvate + H+ + ABEE in the cytosol. Aminodeoxychorismate Lyase (EC 4.1.3.38), encoded by aaz:ADJ80_07530.
- ABEE + 2-Amino-4-hydroxy-6-hydroxymethyl-7-8-dihydropteridinediphosphate → Dihydropteroate + PPi in the cytosol. (2-amino-4-hydroxy-7,8-dihydropteridin-6-yl)methyl-diphosphate:4-aminobenzoate 2-amino-4-hydroxydihydropteridine-6-methenyltransferase (EC 2.5.1.15), encoded by aaz:ADJ80_09000.
- ABEE + 6-hydroxymethyl dihydropterin ⇌ H2O + Dihydropteroate in the cytosol. 2-Amino-4-hydroxy-6-hydroxymethyl-7,8-dihydropteridine:4- (EC 2.5.1.15), encoded by aaz:ADJ80_09000.
- 2-amino-4-oxo-4,7-dihydro-3H-pyrrolo[2,3-d]pyrimidine-5-carboxylate + ATP + NH3 → 7-Cyano-7-deazaguanine + H2O + ADP + Phosphate + H+ in the cytosol. 7-carboxy-7-carbaguanine:ammonia ligase (ADP-forming) (EC 6.3.4.20), encoded by aaz:ADJ80_05640.
- H2O + GTP → Formamidopyrimidine nucleoside triphosphate + H+ in the cytosol. Gtp 8,9-Hydrolase (EC 3.5.4.16), encoded by aap:NT05HA_0911 or ful:C4N20_06915.
- H2O + Formamidopyrimidine nucleoside triphosphate ⇌ 2,5-Diaminopyrimidine nucleoside triphosphate + Formate + H+ in the cytosol. Formamidopyrimidine Nucleoside Triphosphate Amidohydrolase (EC 3.5.4.16), encoded by aap:NT05HA_0911 or ful:C4N20_06915.
- 2,5-Diaminopyrimidine nucleoside triphosphate ⇌ 2,5-Diamino-6-(5'-triphosphoryl-3',4'-trihydroxy-2'-oxopentyl)- amino-4-oxopyrimidine in the cytosol. 2,5-Diaminopyrimidine Nucleoside Triphosphate Mutase (EC 3.5.4.16), encoded by aap:NT05HA_0911 or ful:C4N20_06915.
- 2,5-Diamino-6-(5'-triphosphoryl-3',4'-trihydroxy-2'-oxopentyl)- amino-4-oxopyrimidine → H2O + 7,8-Dihydroneopterin 3'-triphosphate in the cytosol. 2-Amino-4-Hydroxy-6-(Erythro-1,2,3-Trihydroxypropyl) Dihydropteridine Triphosphate Hydrolase (EC 3.5.4.16), encoded by aap:NT05HA_0911 or ful:C4N20_06915.
- 7,8-Dihydroneopterin 3'-triphosphate + 3 H2O → 3 Phosphate + 2 H+ + Dihydroneopterin in the cytosol. 2-Amino-4-Hydroxy-6-(Erythro-1,2,3-Trihydroxypropyl) Dihydropteridine Triphosphate Phosphohydrolase (Alkaline Optimum) (EC 3.1.3.1), encoded by llm:llmg_1854.
- Dihydroneopterin ⇌ Glycolaldehyde + 6-hydroxymethyl dihydropterin in the cytosol. Dihydroneopterin Aldolase (EC 4.1.2.25), encoded by aaz:ADJ80_04460.
- ATP + 6-hydroxymethyl dihydropterin ⇌ 2-Amino-4-hydroxy-6-hydroxymethyl-7-8-dihydropteridinediphosphate + AMP + 2 H+ in the cytosol. 2-amino-4-hydroxy-6-hydroxymethyldihydropteridine diphosphokinase (EC 2.7.6.3), encoded by aaz:ADJ80_08815.
- 7,8-Dihydroneopterin 3'-triphosphate ⇌ Triphosphate + 6-Pyruvoyltetrahydropterin in the cytosol. 2-Amino-4-Hydroxy-6-(Erythro-1,2,3-Trihydroxypropyl) Dihydropteridine Triphosphate Lyase (EC 4.2.3.12), encoded by aaz:ADJ80_06485.
- H2O + 7,8-Dihydroneopterin 3'-triphosphate ⇌ 2-amino-4-oxo-3,4,5,6,7,8-hexahydropteridine-6-carboxylate + H+ + Acetaldehyde + Triphosphate in the cytosol. 7,8-Dihydroneopterin 3'-Triphosphate Acetaldehyde-Lyase (6-Carboxy-5,6,7,8-Tetrahydropterin And Triphosphate-Forming) (EC 4.1.2.50), encoded by aaz:ADJ80_06485.
- H2O + 7,8-Dihydroneopterin 3'-triphosphate → Dihydroneopterin phosphate + PPi + H+ in the cytosol. Dihydroneopterin triphosphate pyrophosphatase (EC 3.6.1.-, 3.6.1.67), encoded by aaz:ADJ80_10670.
- H2O + GTP → 8-amino-2,12,12-trihydroxy-4,4a,5a,6,9,10,11,11a,12,12a-decahydro-[1,3,2]dioxaphosphinino[4',5':5,6]pyrano[3,2-g]pteridine 2-oxide + PPi + H+ in the cytosol. Molybdenum Cofactor Biosynthesis Protein 1 (EC 4.1.99.18), encoded by mtuh:I917_06110 or aaz:ADJ80_08345.